Riboflavin biosynthesis in Cylindrospermopsis curvispora GIHE-G1

Class: Cofactor biosynthesis. Proteins placed by automatic annotation (unreviewed entries).

Sub-pathway: 2-hydroxy-3-oxobutyl phosphate from D-ribulose 5-phosphate
Step 1 of 1: 3,4-dihydroxy-2-butanone-4-phosphate synthase (EC 4.1.99.12); GTP cyclohydrolase II (EC 3.5.4.25). Genes: ribA (IAR63_03910, A0A7H0F2F5)
  D-ribulose 5-phosphate = (2S)-2-hydroxy-3-oxobutyl phosphate + formate + H(+) [RHEA:18457]
  GTP + 4 H2O = 2,5-diamino-6-hydroxy-4-(5-phosphoribosylamino)-pyrimidine + formate + 2 phosphate + 3 H(+) [RHEA:23704]

Sub-pathway: 5-amino-6-(D-ribitylamino)uracil from GTP
Step 2 of 4: diaminohydroxyphosphoribosylaminopyrimidine deaminase (EC 3.5.4.26); 5-amino-6-(5-phosphoribosylamino)uracil reductase (EC 1.1.1.193). Genes: ribD (IAR63_12890, A0A7H0EYB0)
  2,5-diamino-6-hydroxy-4-(5-phosphoribosylamino)-pyrimidine + H2O + H(+) = 5-amino-6-(5-phospho-D-ribosylamino)uracil + NH4(+) [RHEA:21868]
  5-amino-6-(5-phospho-D-ribitylamino)uracil + NADP(+) = 5-amino-6-(5-phospho-D-ribosylamino)uracil + NADPH + H(+) [RHEA:17845]

Sub-pathway: riboflavin from 2-hydroxy-3-oxobutyl phosphate and 5-amino-6-(D-ribitylamino)uracil
Step 1 of 2: 6,7-dimethyl-8-ribityllumazine synthase (EC 2.5.1.78). Genes: ribH (IAR63_14725, A0A7H0EZ69)
  (2S)-2-hydroxy-3-oxobutyl phosphate + 5-amino-6-(D-ribitylamino)uracil = 6,7-dimethyl-8-(1-D-ribityl)lumazine + phosphate + 2 H2O + H(+) [RHEA:26152]
